(R,R)-butane-2,3-diol biosynthesis in Solitalea longa

Class: Polyol metabolism. Proteins placed by automatic annotation (unreviewed entries).

Sub-pathway: (R,R)-butane-2,3-diol from pyruvate
Step 2 of 3: acetolactate decarboxylase (EC 4.1.1.5). Genes: budA (C3K47_13055, A0A2S5A0N7)
  (2S)-2-acetolactate + H(+) = (R)-acetoin + CO2 [RHEA:21580]
